L-threonine biosynthesis in Centipeda timonae

Class: Amino-acid biosynthesis. Proteins placed by automatic annotation (unreviewed entries).

Sub-pathway: L-threonine from L-aspartate
Step 1 of 5: aspartate kinase (EC 2.7.2.4). Genes: H1B31_09385 (A0A7G7VIW6)
  L-aspartate + ATP = 4-phospho-L-aspartate + ADP [RHEA:23776]
Step 2 of 5: aspartate-semialdehyde dehydrogenase (EC 1.2.1.11). Genes: asd (H1B31_00165, A0A7G7VJY7)
  L-aspartate 4-semialdehyde + phosphate + NADP(+) = 4-phospho-L-aspartate + NADPH + H(+) [RHEA:24284]
Step 3 of 5: homoserine dehydrogenase (EC 1.1.1.3). Genes: H1B31_09515 (A0A7G7VIZ0)
  L-homoserine + NADP(+) = L-aspartate 4-semialdehyde + NADPH + H(+) [RHEA:15761]
Step 4 of 5: homoserine kinase (EC 2.7.1.39). Genes: thrB (H1B31_09510, A0A7G7VIY9)
  L-homoserine + ATP = O-phospho-L-homoserine + ADP + H(+) [RHEA:13985]
